Malonyl-CoA biosynthesis in Pseudaestuariivita atlantica

Class: Lipid metabolism. Proteins placed by automatic annotation (unreviewed entries).

Sub-pathway: malonyl-CoA from acetyl-CoA
Step 1 of 1: biotin carboxylase (EC 6.3.4.14). Genes: ATO11_06460 (A0A0L1JTI3)
  N(6)-biotinyl-L-lysyl-[protein] + hydrogencarbonate + ATP = N(6)-carboxybiotinyl-L-lysyl-[protein] + ADP + phosphate + H(+) [RHEA:13501]
Step 1 of 1: acetyl-CoA carboxytransferase (EC 2.1.3.15). Genes: accD (ATO11_04630, A0A0L1JSF0), accA (ATO11_05845, A0A0L1JT47)
  N(6)-carboxybiotinyl-L-lysyl-[protein] + acetyl-CoA = N(6)-biotinyl-L-lysyl-[protein] + malonyl-CoA [RHEA:54728]
